Gamma-glutamyl cycle

Organism: Arachis hypogaea
Source: Plant Reactome R-AHY-1119342

Inferred computationally, by protein orthology, from the curated rice pathway; names of forms and residue numbers follow that pathway's proteins.

Parent pathway: Cofactor biosyntheses

Steps (the source gives no order):

Step 1. 5-oxoprolinase (ATP-hydrolysing)
Inputs: OPRO + H2O + ATP
Outputs: L-Glu + Pi + ADP
Takes place in: cytosol
Enzyme or catalyst: Homologues of Putative 5-oxoprolinase (LOC_Os01g73514), 5-oxoprolinase (ATP-hydrolyzing) activity (EC 3.5.2.9)
Where:
  OPRO = 5-oxo-L-prolinate
  L-Glu = L-glutamate(1-)
  Homologues of Putative 5-oxoprolinase (LOC_Os01g73514) = any of LOC112783266, LOC112714817, LOC112727248, LOC112741928

Step 2. glutathione synthetase
Inputs: gGluCys + ATP + Gly
Outputs: GSH + Pi + ADP
Takes place in: cytosol
Enzyme or catalyst: Homologues of glutathione synthetase (LOC_OS12G34380.1), glutathione synthase activity (EC 6.3.2.3)
Where:
  gGluCys = L-gamma-glutamyl-L-cysteinate(1-)
  Gly = glycine zwitterion
  GSH = glutathionate(1-)
  Homologues of glutathione synthetase (LOC_OS12G34380.1) = any of arahy.Tifrunner.gnm2.ann2.Ah06g043300, arahy.Tifrunner.gnm2.ann2.Ah16g128300

Genes (6): LOC112714817, LOC112727248, LOC112741928, LOC112783266, arahy.Tifrunner.gnm2.ann2.Ah06g043300, arahy.Tifrunner.gnm2.ann2.Ah16g128300